# Cucsa.273670 targets

Organism: Cucumis sativus
Source: PlantRegMap
Method: promoter scan with the factor's binding motif, no further support

Genes with the motif in their promoter (416):
Cucsa.312570, Cucsa.131910, Cucsa.272180, Cucsa.160580, Cucsa.142930, Cucsa.395850, Cucsa.281060, Cucsa.169610, Cucsa.161410, Cucsa.218060, Cucsa.152720, Cucsa.326100, Cucsa.355770, Cucsa.127850, Cucsa.356570, Cucsa.122070, Cucsa.340610, Cucsa.273910, Cucsa.118530, Cucsa.310540, Cucsa.109220, Cucsa.395660, Cucsa.033700, Cucsa.308970, Cucsa.147640,
Cucsa.097430, Cucsa.205680, Cucsa.101510, Cucsa.017830, Cucsa.285620, Cucsa.352960, Cucsa.258720, Cucsa.104860, Cucsa.194380, Cucsa.101500, Cucsa.307970, Cucsa.116830, Cucsa.083320, Cucsa.323000, Cucsa.321990, Cucsa.193420, Cucsa.103610, Cucsa.087930, Cucsa.253630, Cucsa.168380, Cucsa.089790, Cucsa.245770, Cucsa.153020, Cucsa.097440, Cucsa.076420,
Cucsa.101740, Cucsa.338810, Cucsa.127500, Cucsa.065440, Cucsa.321530, Cucsa.176320, Cucsa.356320, Cucsa.383100, Cucsa.316920, Cucsa.116840, Cucsa.273300, Cucsa.176070, Cucsa.252430, Cucsa.103460, Cucsa.260150, Cucsa.099400, Cucsa.232180, Cucsa.301980, Cucsa.386660, Cucsa.253720, Cucsa.136560, Cucsa.255810, Cucsa.097880, Cucsa.395780, Cucsa.388430,
Cucsa.204920, Cucsa.391650, Cucsa.056100, Cucsa.044570, Cucsa.160250, Cucsa.152790, Cucsa.311610, Cucsa.148630, Cucsa.018360, Cucsa.090000, Cucsa.338130, Cucsa.111200, Cucsa.090970, Cucsa.074600, Cucsa.311290, Cucsa.254960, Cucsa.042700, Cucsa.192370, Cucsa.349800, Cucsa.372010, Cucsa.096220, Cucsa.045570, Cucsa.032350, Cucsa.162530, Cucsa.093400,
Cucsa.072600, Cucsa.310590, Cucsa.383110, Cucsa.119320, Cucsa.101080, Cucsa.339350, Cucsa.338830, Cucsa.001400, Cucsa.119810, Cucsa.122050, Cucsa.234070, Cucsa.073010, Cucsa.096360, Cucsa.136060, Cucsa.102900, Cucsa.258940, Cucsa.370530, Cucsa.393850, Cucsa.102890, Cucsa.238460, Cucsa.027480, Cucsa.302820, Cucsa.340650, Cucsa.198100, Cucsa.343040,
Cucsa.175260, Cucsa.121110, Cucsa.016460, Cucsa.341840, Cucsa.288850.2, Cucsa.253410, Cucsa.395200, Cucsa.325790, Cucsa.275340, Cucsa.119990, Cucsa.067650, Cucsa.192310, Cucsa.299710, Cucsa.126500, Cucsa.047480, Cucsa.383250, Cucsa.160480, Cucsa.257890, Cucsa.095920, Cucsa.125460, Cucsa.103200, Cucsa.365370, Cucsa.219820, Cucsa.167140, Cucsa.042580,
Cucsa.261780, Cucsa.312390, Cucsa.162200, Cucsa.197140, Cucsa.072830, Cucsa.276050, Cucsa.136100, Cucsa.320630, Cucsa.188160, Cucsa.098490, Cucsa.073030, Cucsa.105320, Cucsa.341790, Cucsa.121420, Cucsa.095280, Cucsa.289160, Cucsa.209580, Cucsa.189380, Cucsa.150150, Cucsa.109370, Cucsa.092320, Cucsa.105230, Cucsa.084830, Cucsa.090760, Cucsa.395350,
Cucsa.385500, Cucsa.129330, Cucsa.313610, Cucsa.319610, Cucsa.332470, Cucsa.142500, Cucsa.271640, Cucsa.218300, Cucsa.106670, Cucsa.322770, Cucsa.166010, Cucsa.047440, Cucsa.103520, Cucsa.082270, Cucsa.307810, Cucsa.234120, Cucsa.194390, Cucsa.095130, Cucsa.388700, Cucsa.204990, Cucsa.065540, Cucsa.108710, Cucsa.029920, Cucsa.192710, Cucsa.286290,
Cucsa.257000, Cucsa.106450, Cucsa.129610, Cucsa.174760, Cucsa.312970, Cucsa.342880, Cucsa.099380, Cucsa.101990, Cucsa.249920, Cucsa.283390, Cucsa.153220, Cucsa.058610, Cucsa.232500, Cucsa.117130, Cucsa.034500, Cucsa.316910, Cucsa.135360, Cucsa.237570, Cucsa.375260, Cucsa.281570, Cucsa.378800, Cucsa.247040, Cucsa.292550, Cucsa.251340, Cucsa.321100,
Cucsa.175690, Cucsa.338490, Cucsa.255940, Cucsa.041630, Cucsa.075840, Cucsa.350830, Cucsa.105610, Cucsa.065420, Cucsa.310460, Cucsa.091550, Cucsa.326230, Cucsa.306970, Cucsa.158790, Cucsa.094070, Cucsa.207540, Cucsa.248890, Cucsa.045010, Cucsa.194220, Cucsa.308060, Cucsa.278980, Cucsa.193080, Cucsa.228100, Cucsa.100450, Cucsa.285310, Cucsa.072590,
Cucsa.038040, Cucsa.077060, Cucsa.094860, Cucsa.119500, Cucsa.205500, Cucsa.084230, Cucsa.134860, Cucsa.050070, Cucsa.136260, Cucsa.118760, Cucsa.311490, Cucsa.161520, Cucsa.394850, Cucsa.047530, Cucsa.237650, Cucsa.066640, Cucsa.341280, Cucsa.113210, Cucsa.244460, Cucsa.162520, Cucsa.112320, Cucsa.366480, Cucsa.175880, Cucsa.256550, Cucsa.300560,
Cucsa.166970, Cucsa.288860, Cucsa.339520, Cucsa.278960, Cucsa.023240, Cucsa.316100, Cucsa.059560, Cucsa.044660, Cucsa.170770, Cucsa.041620, Cucsa.131900, Cucsa.011390, Cucsa.258740, Cucsa.374250, Cucsa.212880, Cucsa.081170, Cucsa.104970, Cucsa.091870, Cucsa.234300, Cucsa.312380, Cucsa.031940, Cucsa.378450, Cucsa.195140, Cucsa.060060, Cucsa.341620,
Cucsa.160990, Cucsa.160600, Cucsa.327650, Cucsa.378570, Cucsa.322280, Cucsa.122930, Cucsa.056010, Cucsa.393840, Cucsa.187460, Cucsa.328220, Cucsa.117390, Cucsa.198650, Cucsa.249410, Cucsa.058950, Cucsa.157170, Cucsa.025320, Cucsa.327660, Cucsa.272190, Cucsa.025330, Cucsa.106910, Cucsa.058510, Cucsa.103620, Cucsa.144310, Cucsa.286720, Cucsa.147810,
Cucsa.212530, Cucsa.017310, Cucsa.159040, Cucsa.114680, Cucsa.067200, Cucsa.106630, Cucsa.095470, Cucsa.328050, Cucsa.242680, Cucsa.102560, Cucsa.281120, Cucsa.357360, Cucsa.108010, Cucsa.115560, Cucsa.273890, Cucsa.212800, Cucsa.263930, Cucsa.258660, Cucsa.122030, Cucsa.196290, Cucsa.313930, Cucsa.385930, Cucsa.057850, Cucsa.088070, Cucsa.242690,
Cucsa.212820, Cucsa.137430, Cucsa.257920, Cucsa.090960, Cucsa.062930, Cucsa.196340, Cucsa.118310, Cucsa.258090, Cucsa.360740, Cucsa.388500, Cucsa.291680, Cucsa.096240, Cucsa.255150, Cucsa.205320, Cucsa.012740, Cucsa.284610, Cucsa.196540, Cucsa.150200, Cucsa.313010, Cucsa.139130, Cucsa.066270, Cucsa.291740, Cucsa.285590, Cucsa.364050, Cucsa.126860,
Cucsa.258000, Cucsa.036410, Cucsa.079760, Cucsa.169270, Cucsa.105680, Cucsa.193890, Cucsa.045740, Cucsa.330280, Cucsa.303730, Cucsa.360350, Cucsa.254160, Cucsa.284590, Cucsa.015950, Cucsa.172370, Cucsa.139470, Cucsa.383760, Cucsa.125310, Cucsa.285640, Cucsa.292570, Cucsa.065780, Cucsa.176800, Cucsa.312370, Cucsa.117260, Cucsa.239880, Cucsa.180570,
Cucsa.238360, Cucsa.164610, Cucsa.166000, Cucsa.307030, Cucsa.129570, Cucsa.370610, Cucsa.175840, Cucsa.113090, Cucsa.356010, Cucsa.343110, Cucsa.246940, Cucsa.162970, Cucsa.253560, Cucsa.331950, Cucsa.349150, Cucsa.395220
